A KEGG organism pathway
Organism: Nicoliella spurrieriana (Prokaryotes > Bacteria > Bacilli > Nicoliella)
The steps and any description are KEGG's general ones. This genome's genes are matched to them by orthology.

Reaction sequence 1
(1) Acetyl-CoA <=> Acetyl phosphate. Acetyl-CoA + Orthophosphate <=> CoA + Acetyl phosphate (R00230, EC 2.3.1.8). Catalysed by phosphate acetyltransferase: pta (MOO44_01935).
(2) Acetyl phosphate <=> Acetate. ATP + Acetate <=> ADP + Acetyl phosphate (R00315, EC 2.7.2.1). Catalysed by acetate kinase: MOO44_07825.

Further reactions
  Phosphoenolpyruvate => Pyruvate. ATP + Pyruvate <=> ADP + Phosphoenolpyruvate (R00200, EC 2.7.1.40). Catalysed by pyruvate kinase: pyk (MOO44_06570).
  Pyruvate => Acetyl phosphate. Pyruvate + Orthophosphate + Oxygen <=> Acetyl phosphate + Hydrogen peroxide + CO2 (R00207, EC 1.2.3.3). Catalysed by pyruvate oxidase: spxB (MOO44_01675).
  Acetyl phosphate => Acetate. Acetyl phosphate + H2O <=> Acetate + Orthophosphate (R00317, EC 3.6.1.7). Catalysed by acylphosphatase: MOO44_07345.
  Acetyl-CoA => Acetoacetyl-CoA. 2 Acetyl-CoA <=> CoA + Acetoacetyl-CoA (R00238, EC 2.3.1.9). Catalysed by acetyl-CoA C-acetyltransferase: MOO44_03210.
  Acetyl-CoA => Malonyl-CoA. ATP + Acetyl-CoA + HCO3- <=> ADP + Orthophosphate + Malonyl-CoA (R00742, EC 6.4.1.2). Catalysed by acetyl-CoA carboxylase, biotin carboxylase subunit: MOO44_04560, MOO44_06790; acetyl-CoA carboxylase carboxyl transferase subunit alpha: MOO44_04570; acetyl-CoA carboxylase carboxyl transferase subunit beta: accD (MOO44_04565); acetyl-CoA carboxylase biotin carboxyl carrier protein: MOO44_04550.
  Acetyl-CoA => alpha-Isopropylmalate. alpha-Isopropylmalate + CoA <=> Acetyl-CoA + 3-Methyl-2-oxobutanoic acid + H2O (R01213, EC 2.3.3.13). Catalysed by 2-isopropylmalate synthase: MOO44_03920.
  (R)-Lactate <=> Pyruvate. (R)-Lactate + NAD+ <=> Pyruvate + NADH + H+ (R00704, EC 1.1.1.28). Catalysed by D-lactate dehydrogenase: MOO44_04645, MOO44_06270.
  Phosphoenolpyruvate => Pyruvate. Nucleoside triphosphate + Pyruvate <=> NDP + Phosphoenolpyruvate (R02320, EC 2.7.1.40). Catalysed by pyruvate kinase: pyk.
  (S)-Malate <=> Fumarate. (S)-Malate <=> Fumarate + H2O (R01082, EC 4.2.1.2). Catalysed by fumarate hydratase, class II: MOO44_04200.
  (S)-Malate => (S)-Lactate. (S)-Malate <=> (S)-Lactate + CO2 (R11074, EC 4.1.1.101). Catalysed by malolactic enzyme: MOO44_04270.
  (S)-Lactate <=> Pyruvate. (S)-Lactate + NAD+ <=> Pyruvate + NADH + H+ (R00703, EC 1.1.1.27). Catalysed by L-lactate dehydrogenase: MOO44_02470, MOO44_03675, MOO44_07540, MOO44_00665.
  Ethanol <=> Acetaldehyde. Ethanol + NAD+ <=> Acetaldehyde + NADH + H+ (R00754, EC 1.1.1.1). Catalysed by alcohol dehydrogenase, propanol-preferring: adhP (MOO44_02945).
  (R)-S-Lactoylglutathione <=> Methylglyoxal. (R)-S-Lactoylglutathione <=> Glutathione + Methylglyoxal (R02530, EC 4.4.1.5). Catalysed by lactoylglutathione lyase: MOO44_03345.

The pathway described above: Pyruvate metabolism - Nicoliella spurrieriana
KEGG pathway lbe00620
Class: Metabolism > Carbohydrate metabolism

Modules complete in this genome
  Phosphate acetyltransferase-acetate kinase pathway, acetyl-CoA => acetate (M00579)
